Isomerases: intramolecular oxidoreductases (EC 5.3) in the metabolic network rhea_LISMO of Listeria monocytogenes serovar 1/2a (strain ATCC BAA-679 / EGD-e)

- isopentenyl-diphosphate Delta-isomerase: dimethylallyl diphosphate <=> isopentenyl diphosphate [generic compartment 1]. Genes: lmo1383. EC 5.3.3.2
- phosphoribosylanthranilate isomerase: 1-(2-carboxyphenylamino)-1-deoxy-D-ribulose 5-phosphate <=> N-(5-phospho-beta-D-ribosyl)anthranilate [generic compartment 1]. Genes: trpF. EC 5.3.1.24
- 1-(5-phosphoribosyl)-5-[(5-phosphoribosylamino)methylideneamino]imidazole-4-carboxamide isomerase: 1-(5-phospho-beta-D-ribosyl)-5-[(5-phospho-beta-D-ribosylamino)methylideneamino]imidazole-4-carboxamide <=> 5-[(5-phospho-1-deoxy-D-ribulos-1-ylimino)methylamino]-1-(5-phospho-beta-D-ribosyl)imidazole-4-carboxamide [generic compartment 1]. Genes: hisA. EC 5.3.1.16
- L-rhamnose isomerase: L-rhamnulose <=> L-rhamnopyranose [generic compartment 1]. Genes: lmo2848. EC 5.3.1.14
- 5-deoxy-glucuronate isomerase: 5-dehydro-2-deoxy-D-gluconate <=> 5-deoxy-D-glucuronate [generic compartment 1]. Genes: lmo0384. EC 5.3.1.30
- glucose-6-phosphate isomerase: alpha-D-glucose 6-phosphate <=> beta-D-fructose 6-phosphate [generic compartment 1]. Genes: pgi. EC 5.3.1.9
- ribose-5-phosphate isomerase: aldehydo-D-ribose 5-phosphate <=> D-ribulose 5-phosphate [generic compartment 1]. Genes: lmo0975. EC 5.3.1.6
- triose-phosphate isomerase: D-glyceraldehyde 3-phosphate <=> dihydroxyacetone phosphate [generic compartment 1]. Genes: tpiA or lmo0346. EC 5.3.1.1
